Organism: Mus musculus (translated from human by orthology)
Evidence: text mining, prediction, high-throughput screens or automatic expansion of pathway diagrams; not curated as such by hand

Text-mined or predicted regulation:
- Transcription factors without a cited paper, each regulates transcription of [this gene product]: Ahr, Bmal1, Clock, Erg, Esrra, Etv1, Hoxa9, Klf3, Pou4f2, Pou5f1, Six2, Spib, Znf143, Znf24 [ReMap, DoRothEA confidence D]; Cebpa [HOCOMOCO, JASPAR, PAZAR, DoRothEA confidence C]; Ctcf, Tfap2c [PAZAR, ReMap, DoRothEA confidence B]; E2f1, Egr1, Ets1, Fos, Foxa1, Gata2, Gata3, Hnf4a, Prdm14, Runx1, Sox2, Stat1 [PAZAR, DoRothEA confidence D]; Spi1 [JASPAR, ReMap, DoRothEA confidence C]; Tfap4 [HOCOMOCO, ReMap, DoRothEA confidence C]

Target: Srgap3
Identifier: F8VPQ4